Mycoplasmoides pneumoniae MAC

Carbohydrate-active enzymes of this genome, by CAZy family (locus or protein name [GenBank protein]).
Taxonomy ID: 1263835
Lineage: cellular organisms; Bacteria; Bacillati; Mycoplasmatota; Mycoplasmoidales; Mycoplasmoidaceae; Mycoplasmoides; Mycoplasmoides pneumoniae
GlycosylTransferases (GT) in 3 proteins

GT2 (3): F529_00415 [ALA38415.1]; F529_02720 [ALA38800.1]; F529_00155 [ALA38366.1]